Organism: Mucilaginibacter ginkgonis. Proteins placed by automatic annotation (unreviewed entries).

Sub-pathway: 2-oxobutanoate from L-threonine
Step 1 of 1: threonine ammonia-lyase (EC 4.3.1.19). Genes: ilvA (GO620_013120, A0A6I4I2L6)
  L-threonine = 2-oxobutanoate + NH4(+) [RHEA:22108]

Sub-pathway: L-isoleucine from 2-oxobutanoate
Step 1 of 4: acetolactate synthase (EC 2.2.1.6). Genes: ilvN (GO620_013085, A0A6I4I2Q5), ilvB (GO620_013080, A0A6I4IP66)
  2 pyruvate + H(+) = (2S)-2-acetolactate + CO2 [RHEA:25249]
Step 3 of 4: dihydroxy-acid dehydratase (EC 4.2.1.9). Genes: ilvD (GO620_013075, A0A6I4IPJ0)
  (2R,3R)-2,3-dihydroxy-3-methylpentanoate = (S)-3-methyl-2-oxopentanoate + H2O [RHEA:27694]
  (2R)-2,3-dihydroxy-3-methylbutanoate = 3-methyl-2-oxobutanoate + H2O [RHEA:24809]
Step 4 of 4: branched-chain-amino-acid transaminase (EC 2.6.1.42). Genes: GO620_011275 (A0A6I4INS2)
  L-isoleucine + 2-oxoglutarate = (S)-3-methyl-2-oxopentanoate + L-glutamate [RHEA:24801]
  L-valine + 2-oxoglutarate = 3-methyl-2-oxobutanoate + L-glutamate [RHEA:24813]
  L-leucine + 2-oxoglutarate = 4-methyl-2-oxopentanoate + L-glutamate [RHEA:18321]

Not placed at a step:
Other members. Genes: ilvC (GO620_013090, A0A6I4I2Y6)

Pathway: L-isoleucine biosynthesis (amino-acid biosynthesis) in Mucilaginibacter ginkgonis.
